Pediococcus pentosaceus NIBL1955

Carbohydrate-active enzymes of this genome, by CAZy family (locus or protein name [GenBank protein]).
Taxonomy ID: 1255
Lineage: cellular organisms; Bacteria; Bacillati; Bacillota; Bacilli; Lactobacillales; Lactobacillaceae; Pediococcus
Glycoside Hydrolases (GH) in 19 proteins; GlycosylTransferases (GT) in 22 proteins; Carbohydrate Esterases (CE) in 2 proteins; Carbohydrate-Binding Modules (CBM) in 5 proteins

GH1 (5): ACN08J_00365 (fragment) [XPP39280.1]; ACN08J_07705 [XPP38127.1]; ACN08J_06205 [XPP37845.1]; ACN08J_08180 [XPP38217.1]; ACN08J_08595 [XPP38290.1]
GH2 (1): ACN08J_08060 [XPP38193.1]
GH13 (1): ACN08J_00210 (TreC) [XPP38445.1]
GH25 (1): ACN08J_06175 [XPP37839.1]
GH31 (1): ACN08J_08175 (YicI) [XPP38216.1]
GH36 (1): ACN08J_09655 [XPP39358.1]
GH65 (2): ACN08J_04380 [XPP39221.1]; ACN08J_09385 [XPP39389.1]
GH73 (2): ACN08J_02330 [XPP39291.1]; ACN08J_06835 [XPP37961.1]
GH126 (1): ACN08J_07525 [XPP38092.1]
GH170 (1): ACN08J_07940 [XPP38169.1]
GHnc (2): ACN08J_04270 [XPP39201.1]; ACN08J_04910 [XPP37622.1]
GT2 (9): ACN08J_01190 [XPP38630.1]; ACN08J_06240 [XPP37851.1]; ACN08J_06260 [XPP37855.1]; ACN08J_00730 [XPP38541.1]; ACN08J_08485 [XPP38272.1]; ACN08J_08600 [XPP38291.1]; ACN08J_01205 [XPP38633.1]; ACN08J_00735 [XPP38542.1]; ACN08J_07510 [XPP38089.1]
GT4 (5): ACN08J_08910 [XPP38344.1]; ACN08J_07965 [XPP38174.1]; ACN08J_06050 [XPP37815.1]; ACN08J_07970 [XPP38175.1]; ACN08J_06045 [XPP37814.1]
GT8+GT8 (1): ACN08J_08010 [XPP38183.1]
GT14 (1): ACN08J_06245 [XPP37852.1]
GT26 (1): ACN08J_01585 [XPP38699.1]
GT28 (1): ACN08J_03280 (MurG) [XPP39008.1]
GT51 (2): ACN08J_05755 [XPP39306.1]; ACN08J_04560 [XPP39256.1]
GT119 (2): ACN08J_03435 [XPP39039.1]; ACN08J_02655 [XPP38899.1]
CE9 (2): ACN08J_01575 (NagA) [XPP38697.1]; ACN08J_00475 (NagA) [XPP38494.1]
CBM50 (3): ACN08J_09100 [XPP38378.1]; ACN08J_02440 [XPP38859.1]; ACN08J_03800 [XPP39110.1]
CBM50+CBM50 (1): ACN08J_03395 [XPP39031.1]
CBM50+GHnc (1): ACN08J_02435 [XPP38858.1]